# Solute transport > carrier-mediated transport > MFS superfamily > phosphate transporter (PHT1)

Organism: Zea mays
Source: MapMan bin assignment (PLAZA 5.0)

Genes assigned to this bin (13):
pht3, pht12, pht2, pht7, Zm00001eb345810, pht1, pht11, LOC103646747, LOC103641502, Zm00001eb087720, pht6, pht10, pht9

Identifier: 24.2.2.6
Parent bin: Solute transport > carrier-mediated transport > MFS superfamily
